Oxidative phosphorylation in Sphingomonas yantingensis

Class: Energy metabolism. Proteins placed by automatic annotation (unreviewed entries).

Member: cytochrome-c oxidase (EC 7.1.1.9). Genes: FHR19_002240 (A0A7W9AQS8), FHR19_003471 (A0A7W9AT74)
  4 Fe(II)-[cytochrome c] + O2 + 8 H(+)(in) = 4 Fe(III)-[cytochrome c] + 2 H2O + 4 H(+)(out) [RHEA:11436]
